Pathway: Nucleotide excision repair - Polymorphum gilvum
KEGG pathway pgv03420
Organism: Polymorphum gilvum (Prokaryotes > Bacteria > Alphaproteobacteria > Polymorphum)
Genes are placed on KEGG's reference pathway by orthology. The organism may not use every step.
Class: Genetic Information Processing > Replication and repair

Genes:
- SL003B_2323: Mfd, transcription-repair coupling factor [K03723; EC 5.6.2.4]
- uvrA (SL003B_2212): Excinuclease ABC, A subunit [K03701]
- uvrB (SL003B_1233): Helicase subunit of the DNA excision repair complex [K03702]
- uvrC (SL003B_1214): excinuclease ABC subunit C [K03703]
- SL003B_1359: DNA helicase II protein [K03657; EC 5.6.2.4]
- SL003B_4256: DNA polymerase I [K02335; EC 2.7.7.7]
- ligA (SL003B_1358): DNA ligase, NAD(+)-dependent [K01972; EC 6.5.1.2]
